Peaxi162Scf00222g00624 targets
Petunia axillaris, PlantRegMap

Method: promoter scan with the factor's binding motif, no further support

Genes with the motif in their promoter (319):
Peaxi162Scf00227g00722 Peaxi162Scf00075g01544 Peaxi162Scf01372g00011 Peaxi162Scf00174g00056 Peaxi162Scf00595g00310 Peaxi162Scf00051t00111 Peaxi162Scf00396g00071 Peaxi162Scf00192g00524 Peaxi162Scf00700g00023 Peaxi162Scf00991g00114 Peaxi162Scf00213t00141 Peaxi162Scf00316g00339 Peaxi162Scf01328t00021 Peaxi162Scf00756t00011 Peaxi162Scf00001g04617 Peaxi162Scf00895g00310 Peaxi162Scf00346g00411 Peaxi162Scf00724g00052 Peaxi162Scf00535t00011 Peaxi162Scf01132g00023 Peaxi162Scf00128t00081 Peaxi162Scf00147g00094 Peaxi162Scf00328g00315 Peaxi162Scf00181t00032 Peaxi162Scf00585g00008
Peaxi162Scf01441g00005 Peaxi162Scf00560g00011 Peaxi162Scf01013g00127 Peaxi162Scf00382g00119 Peaxi162Scf00000g05835 Peaxi162Scf00092g00324 Peaxi162Scf00416g00516 Peaxi162Scf00091t00092 Peaxi162Scf00207g01342 Peaxi162Scf00401g00003 Peaxi162Scf00065g00116 Peaxi162Scf00240t00122 Peaxi162Scf00295t00101 Peaxi162Scf00219t00071 Peaxi162Scf00020g00726 Peaxi162Scf00068g01810 Peaxi162Scf00066g01129 Peaxi162Scf00260g00418 Peaxi162Scf00381g00221 Peaxi162Scf00538t00061 Peaxi162Scf02098t00001 Peaxi162Scf00015g02612 Peaxi162Scf01051g00019 Peaxi162Scf01132t00012 Peaxi162Scf00597g00811
Peaxi162Scf00229g01010 Peaxi162Scf00461g00048 Peaxi162Scf00043g00132 Peaxi162Scf00332g00749 Peaxi162Scf00370g00092 Peaxi162Scf00225g00057 Peaxi162Scf00058g01217 Peaxi162Scf00424t00041 Peaxi162Scf00553g00055 Peaxi162Scf00088g01332 Peaxi162Scf00060g00211 Peaxi162Scf00015g00027 Peaxi162Scf00022t00171 Peaxi162Scf01100g00112 Peaxi162Scf00176g00132 Peaxi162Scf00953g00417 Peaxi162Scf00485g01218 Peaxi162Scf00611t00011 Peaxi162Scf00772t00071 Peaxi162Scf00827g00414 Peaxi162Scf00477t00042 Peaxi162Scf00610g00115 Peaxi162Scf00457g00315 Peaxi162Scf00744g00358 Peaxi162Scf00190t00071
Peaxi162Scf00553t00021 Peaxi162Scf00890g00113 Peaxi162Scf00776g00324 Peaxi162Scf00102g01855 Peaxi162Scf00268g01210 Peaxi162Scf00447g00001 Peaxi162Scf00094g01012 Peaxi162Scf00088g01225 Peaxi162Scf00013t00311 Peaxi162Scf00040g00314 Peaxi162Scf00079g00511 Peaxi162Scf00205t00042 Peaxi162Scf00016g03341 Peaxi162Scf00145t00022 Peaxi162Scf00207g00740 Peaxi162Scf00307g00133 Peaxi162Scf00273g00094 Peaxi162Scf00399t00082 Peaxi162Scf00183t00071 Peaxi162Scf00698g00117 Peaxi162Scf00620t00081 Peaxi162Scf00267g00038 Peaxi162Scf00254g00041 Peaxi162Scf01141g00033 Peaxi162Scf00828g00031
Peaxi162Scf00053g00315 Peaxi162Scf00165g00085 Peaxi162Scf00024t00031 Peaxi162Scf00428g00418 Peaxi162Scf00319g00511 Peaxi162Scf01184g10017 Peaxi162Scf00103t00111 Peaxi162Scf01108g00110 Peaxi162Scf00171g00320 Peaxi162Scf01397g00010 Peaxi162Scf00911g00028 Peaxi162Scf00038g02237 Peaxi162Scf00889g00110 Peaxi162Scf00775t00041 Peaxi162Scf00252t00071 Peaxi162Scf00993t00031 Peaxi162Scf00067t00171 Peaxi162Scf00025t00061 Peaxi162Scf00883g01113 Peaxi162Scf00411g00021 Peaxi162Scf00644g00042 Peaxi162Scf00034g00141 Peaxi162Scf00164g00216 Peaxi162Scf00718t00042 Peaxi162Scf00825g00027
Peaxi162Scf00895t00032 Peaxi162Scf00491t00081 Peaxi162Scf00021g01018 Peaxi162Scf00181t00081 Peaxi162Scf00228g00913 Peaxi162Scf00968t00001 Peaxi162Scf00170g00710 Peaxi162Scf00128g01526 Peaxi162Scf01313g00009 Peaxi162Scf00147g00511 Peaxi162Scf00461g00413 Peaxi162Scf00323t00012 Peaxi162Scf00220g00233 Peaxi162Scf00306g00087 Peaxi162Scf00125t00111 Peaxi162Scf00928g00002 Peaxi162Scf00020g00718 Peaxi162Scf00039g00233 Peaxi162Scf00829g00009 Peaxi162Scf00574t00091 Peaxi162Scf00185t00081 Peaxi162Scf00212t00121 Peaxi162Scf00180t00071 Peaxi162Scf00017g00817 Peaxi162Scf00320g00616
Peaxi162Scf00016g00183 Peaxi162Scf00147g01415 Peaxi162Scf00319g00113 Peaxi162Scf00800t00022 Peaxi162Scf00469g00410 Peaxi162Scf00287t00091 Peaxi162Scf00450g00869 Peaxi162Scf00461g00049 Peaxi162Scf00338g00024 Peaxi162Scf00917g00023 Peaxi162Scf00063g00310 Peaxi162Scf00294t00071 Peaxi162Scf01651g00012 Peaxi162Scf00037g01420 Peaxi162Scf00169g00919 Peaxi162Scf00038g02031 Peaxi162Scf00120g00521 Peaxi162Scf00164g00055 Peaxi162Scf00181t00131 Peaxi162Scf00314g00434 Peaxi162Scf01030g00119 Peaxi162Scf00104g00321 Peaxi162Scf00991g00113 Peaxi162Scf00074g01119 Peaxi162Scf00003t00232
Peaxi162Scf00016g00624 Peaxi162Scf00595g00039 Peaxi162Scf00036t00221 Peaxi162Scf00745g00863 Peaxi162Scf00955t00011 Peaxi162Scf00357g00520 Peaxi162Scf00026g03111 Peaxi162Scf00101t00111 Peaxi162Scf00292t00061 Peaxi162Scf00252g00227 Peaxi162Scf00611g00017 Peaxi162Scf00856t00011 Peaxi162Scf00167t00011 Peaxi162Scf00713t00021 Peaxi162Scf00062t00121 Peaxi162Scf00235g00323 Peaxi162Scf00094t00091 Peaxi162Scf00928g00141 Peaxi162Scf00515g00029 Peaxi162Scf00720g00068 Peaxi162Scf00840t00042 Peaxi162Scf00091t00041 Peaxi162Scf00205g00723 Peaxi162Scf00169g00096 Peaxi162Scf00064g00224
Peaxi162Scf00084g00121 Peaxi162Scf00128g01130 Peaxi162Scf00206t00031 Peaxi162Scf00017g00818 Peaxi162Scf00045t00011 Peaxi162Scf29894t00002 Peaxi162Scf00585t00101 Peaxi162Scf00407g00067 Peaxi162Scf00119g00529 Peaxi162Scf01050g00224 Peaxi162Scf00280t00101 Peaxi162Scf00019t00311 Peaxi162Scf00099t00161 Peaxi162Scf00629g00015 Peaxi162Scf00135g00027 Peaxi162Scf00687g00610 Peaxi162Scf00180t00072 Peaxi162Scf00189g00061 Peaxi162Scf00085g00166 Peaxi162Scf00000t00781 Peaxi162Scf00171g00065 Peaxi162Scf00389g00093 Peaxi162Scf00038g02649 Peaxi162Scf00024g01924 Peaxi162Scf00858t00001
Peaxi162Scf00038g02137 Peaxi162Scf00201t00141 Peaxi162Scf00559g00031 Peaxi162Scf00715g00051 Peaxi162Scf00244t00061 Peaxi162Scf00258g00126 Peaxi162Scf00695g00010 Peaxi162Scf02148t00021 Peaxi162Scf00308t00081 Peaxi162Scf01110g00110 Peaxi162Scf00394g00072 Peaxi162Scf00741t00021 Peaxi162Scf00092t00171 Peaxi162Scf00753g00063 Peaxi162Scf00222t00101 Peaxi162Scf00071g00941 Peaxi162Scf00092t00011 Peaxi162Scf00436g00120 Peaxi162Scf00332g00322 Peaxi162Scf00412t00071 Peaxi162Scf00124t00131 Peaxi162Scf00338g00031 Peaxi162Scf01032g00211 Peaxi162Scf00169t00131 Peaxi162Scf00420g00083
Peaxi162Scf00518g00423 Peaxi162Scf00612g00139 Peaxi162Scf00732g00043 Peaxi162Scf00316t00112 Peaxi162Scf01082g00018 Peaxi162Scf00007g00141 Peaxi162Scf01009t00021 Peaxi162Scf00218t00151 Peaxi162Scf00777t00051 Peaxi162Scf01131t00011 Peaxi162Scf00045g01527 Peaxi162Scf00003t00311 Peaxi162Scf00128g01233 Peaxi162Scf01265t00012 Peaxi162Scf00890g00001 Peaxi162Scf00350g00612 Peaxi162Scf01116t00022 Peaxi162Scf00121g02010 Peaxi162Scf00330t00041 Peaxi162Scf01333g00139 Peaxi162Scf00170t00112 Peaxi162Scf00501t00031 Peaxi162Scf00149g00116 Peaxi162Scf00591g00715 Peaxi162Scf00049g00209
Peaxi162Scf01097t00041 Peaxi162Scf00187g01610 Peaxi162Scf00549g00028 Peaxi162Scf00262g00025 Peaxi162Scf00000g02513 Peaxi162Scf00942g00127 Peaxi162Scf00243g00056 Peaxi162Scf00311t00061 Peaxi162Scf01290g00223 Peaxi162Scf00304g01121 Peaxi162Scf00315t00061 Peaxi162Scf00392g00045 Peaxi162Scf00213g01724 Peaxi162Scf00368g00919 Peaxi162Scf00618g00726 Peaxi162Scf00120g00112 Peaxi162Scf00736t00021 Peaxi162Scf00304g01351 Peaxi162Scf01651t00001 Peaxi162Scf00102t00081 Peaxi162Scf00037g01028 Peaxi162Scf00222g00427 Peaxi162Scf01061g00134 Peaxi162Scf00061g03010 Peaxi162Scf00037g00716
Peaxi162Scf00594t00021 Peaxi162Scf00213g00102 Peaxi162Scf00045g02426 Peaxi162Scf00393t00061 Peaxi162Scf00999t00032 Peaxi162Scf00331g01118 Peaxi162Scf00446g00056 Peaxi162Scf00211t00021 Peaxi162Scf00831g00110 Peaxi162Scf00134g01717 Peaxi162Scf00449g00824 Peaxi162Scf00341t00083 Peaxi162Scf00732g00258 Peaxi162Scf00301t00061 Peaxi162Scf00099t00121 Peaxi162Scf00274g00842 Peaxi162Scf00764t00002 Peaxi162Scf00284g00528 Peaxi162Scf00417t00102
